Organism: Panicum hallii
Source: MapMan bin assignment (PLAZA 5.0)

Genes assigned to this bin (1):
- Pahal.9G112900

MapMan bin: Cell cycle organisation > mitosis and meiosis > meiotic recombination > meiotic initiation > transcription factor (MMD1/DUET)
Identifier: 13.3.5.1.3
Parent bin: Cell cycle organisation > mitosis and meiosis > meiotic recombination > meiotic initiation
